EMBL GEMs Acetobacterium bakii DSM 8239: genome-scale metabolic model of Acetobacterium bakii DSM 8239
Built automatically with CarveMe from the RefSeq genome (Machado et al. 2018, PMID 30192979).

The model has 1379 reactions, 1013 metabolites and 771 genes. Metabolites by compartment: cytosol 744, extracellular space 145, periplasm 124.
The model file names no subsystems; reactions are grouped by the subsystem or pathway that their identifiers have in BiGG, VMH, KEGG or MetaCyc, so a group may be only a fragment of its pathway.

Subsystems (reactions, genes):
- Exchange and demand reactions: 147, 0
- Cofactor and Prosthetic Group Biosynthesis: 113, 102
- Cell Envelope Biosynthesis: 100, 38
- Nucleotide Salvage Pathway: 89, 54
- Transport, Inner Membrane: 86, 48
- Transport: 76, 103
- Glycerophospholipid metabolism: 71, 11
- Alternate Carbon Metabolism: 64, 74
- Transport, Outer Membrane Porin: 55, 1
- Membrane Lipid Metabolism: 49, 15
- Transport, extracellular: 38, 21
- Arginine and proline metabolism: 31, 25
- Inorganic Ion Transport and Metabolism: 30, 16
- Purine and Pyrimidine Biosynthesis: 23, 23
- Tyrosine, Tryptophan, and Phenylalanine Metabolism: 23, 28
- Reactions with no subsystem: 21, 24
- Valine, leucine, and isoleucine metabolism: 18, 20
- Methionine Metabolism: 18, 17
- Glycolysis / Gluconeogenesis: 17, 27
- Transport, Outer Membrane: 16, 1
- Threonine and Lysine Metabolism: 14, 14
- Amino Acid Metabolism: 13, 13
- Cysteine Metabolism: 13, 14
- Pyruvate metabolism: 11, 15
- Amino acids and related molecules: 10, 7
- Histidine metabolism: 9, 10
- Glycine and Serine Metabolism: 9, 11
- Vitamins and Cofactor Biosynthesis: 8, 6
- Folate Metabolism: 8, 5
- Alanine and Aspartate Metabolism: 7, 11
- Pentose phosphate pathway: 7, 13
- 4 hydroxyphenylacetate catabolism: 6, 3
- Citric Acid Cycle: 6, 6
- Methylglyoxal Metabolism: 6, 7
- Oxidative Phosphorylation: 6, 6
- Energy Metabolism: 6, 10
- Fatty acid activation: 5, 4
- Glutamate metabolism: 5, 11
- Nitrogen metabolism: 5, 4
- NAD Metabolism: 5, 4
- Aromatic Compound degradation: 4, 4
- Butanoate metabolism: 4, 5
- Wood Ljungadhl Pathway: 4, 13
- Anaplerotic Reactions: 4, 2
- Lipopolysaccharide Biosynthesis / Recycling: 4, 0
- 1 2 Propanediol Catabolism: 3, 2
- Central Metabolism: 3, 8
- Fatty Acid Degradation: 3, 5
- Lysine biosynthesis: 3, 2
- Nucleotide Metabolism: 3, 4
- Glycerolipid metabolism: 3, 7
- Other Amino Acid Metabolism: 3, 2
- Pyrimidine metabolism: 3, 3
- Galactose metabolism: 3, 0
- Glyoxylate and dicarboxylate metabolism: 3, 2
- Glycine, serine, alanine, and threonine metabolism: 3, 2
- Pentose and glucuronate interconversions: 3, 2
- PHAs Metabolism: 2, 0
- Tyrosine metabolism: 2, 1
- Lipids: 2, 1
- Propanoate metabolism: 2, 0
- Nucleotides and nucleic acids: 2, 1
- Thiamine metabolism: 2, 1
- Murein Recycling: 2, 2
- Tryptophan metabolism: 2, 1
- Alternate Carbon and Nitrogen source, Amines and Polyamines Metabolism: 2, 1
- Starch and sucrose metabolism: 2, 2
- Purine metabolism: 2, 1
- Folate biosynthesis: 2, 2
- Riboflavin metabolism: 2, 2
- Polyprenyl Metabolism: 2, 1
- Fructose and mannose metabolism: 2, 4
- Glucan Metabolism: 2, 1
- Glyoxylate Metabolism: 2, 1
- Glutathione metabolism: 2, 5
- Membrane bioenergetics: 2, 1
- Biomass and maintenance functions: 2, 4
- TCA cycle: 2, 3
- Gluconeogenesis: 2, 2
- Respiration: 2, 2
- Xylan Metabolism: 2, 1
- Benzoate degradation: 1, 1
- Aminosugars metabolism: 1, 0
- Carbohydrate Metabolism: 1, 1
- Alternate Carbon, Butanediol Metabolism: 1, 4
- Nucleotides: 1, 1
- Phenylalanine, tyrosine and tryptophan biosynthesis: 1, 2
- Cellulose Metabolism: 1, 1
- Other function: 1, 1
- Phenylacetyl-CoA pathway: 1, 0
- Valine, leucine and isoleucine degradation: 1, 0
- Membrane Metabolism: 1, 0
- Calvin cycle/Pentose phosphate pathway: 1, 1
- Nitrite metabolism: 1, 2
- Citrate cycle (TCA cycle): 1, 1
- Laminarine Metabolism: 1, 1
- Carbohydrates and related molecules: 1, 0
- Photosynthesis: 1, 1
- Nicotinate and nicotinamide metabolism: 1, 1
- Nitrate Reduction Pathway: 1, 3
- Photorespiration/Glyoxylate Degredation: 1, 1
- Phenylalanine metabolism: 1, 0
- Vitamin B6 metabolism: 1, 1
- Raffinose Metabolism: 1, 1
- Secondary transporters: 1, 1
- SUC transport: 1, 0
- Phosphate and sulfur: 1, 0
- Lipopolysaccharide biosynthesis: 1, 1
- Cofactor and Prosthetic Group Metabolism: 1, 3
- ATP-driven transport: 1, 5
- Sulfur metabolism: 1, 0
- Aminosugar metabolism: 1, 2

Biomass reaction Biomass reaction: 0.000215957 10-Formyltetrahydrofolate + 0.497466 L-Alanine + 0.000215957 S-Adenosyl-L-methionine + 0.286451 L-Arginine + 0.233442 L-Asparagine + 0.233442 L-Aspartate + 52.4155 ATP + 0.00504062 Calcium + 0.00504062 Chloride + 0.000557809 Coenzyme A + 9.68419e-05 Co2+ + 0.129292 CTP + 0.000686609 Cu2+ + 0.0886878 L-Cysteine + 0.0253397 DATP + 0.0261638 DCTP + 0.0261638 DGTP + 0.0253397 DTTP + 0.000215957 Flavin adenine dinucleotide oxidized + 0.00650293 Fe2+ + 0.00756142 Fe3+ + 0.254849 L-Glutamine + 0.254849 L-Glutamate + 0.59329 Glycine + 0.208303 GTP + 47.0666 H2O + 0.0917461 L-Histidine + 0.281354 L-Isoleucine + 0.189029 Potassium + 0.436303 L-Leucine + 0.332324 L-Lysine + 0.148832 L-Methionine + 0.00840103 Magnesium + 0.000215957 5,10-Methylenetetrahydrofolate + 0.000669178 Mn2+ + 9.68419e-05 Menaquinol 8 + 0.00177318 Nicotinamide adenine dinucleotide + 0.000432883 Nicotinamide adenine dinucleotide phosphate + 0.179414 L-Phenylalanine + 0.214074 L-Proline + 0.000215957 Pyridoxal 5'-phosphate + 0.000215957 Riboflavin + 0.208977 L-Serine + 0.004201 Sulfate + 0.000215957 5,6,7,8-Tetrahydrofolate + 0.000215957 Thiamine diphosphate + 0.245675 L-Threonine + 0.0550478 L-Tryptophan + 0.133541 L-Tyrosine + 0.0968419 Undecaprenyl-diphospho-N-acetylmuramoyl-(N-acetylglucosamine)-L-ala-D-glu-meso-2,6-diaminopimeloyl-D-ala-D-ala + 0.139553 UTP + 0.409798 L-Valine + 0.000330231 Zinc => 52.2462 ADP + 52.2462 H+ + 52.242 Phosphate + 0.749462 Diphosphate